One subsystem of EMBL GEMs Paenibacillus pini JCM 16418, a genome-scale metabolic model of Paenibacillus pini JCM 16418: 9 reactions and 10 genes.
The model file names no subsystems; reactions are grouped by the subsystem or pathway that their identifiers have in BiGG, VMH, KEGG or MetaCyc, so a group may be only a fragment of its pathway.

reaction | equation | compartment | EC | gene rule | PMID
Alkaline phosphatase  Dihydroneopterin | 2-Amino-4-hydroxy-6-(erythro-1,2,3-trihydroxypropyl)dihydropteridine triphosphate + 3 H2O → Dihydroneopterin + 2 H+ + 3 Phosphate | cytosol | 3.1.3.1 | WP_036652242.1 or WP_052020092.1 | -
Dihydrofolate reductase | 7,8-Dihydrofolate + NADP+ ⇌ NADPH + Folate | cytosol | - | WP_036647113.1 | -
Glycolaldehyde dehydrogenase | Glycolaldehyde + H2O + NAD+ → Glycolate + 2 H+ + NADH | cytosol | 1.2.1.21 | WP_036647969.1 or WP_036648832.1 | -
2-amino-4-hydroxy-6-hydroxymethyldihydropteridine diphosphokinase | ATP + 2 Amino 4 hydroxy 6 hydroxymethyl 7 8 dihydropteridine → AMP + H+ + 2 Amino 4 hydroxy 6 hydroxymethyl 7 8 dihydropteridine diphosphate | cytosol | - | WP_036653135.1 | -
Dihydropteroate synthase | 4-Aminobenzoate + 2 Amino 4 hydroxy 6 hydroxymethyl 7 8 dihydropteridine diphosphate → Dihydropteroate + Diphosphate | cytosol | 2.5.1.15 | WP_036653132.1 | -
Methylenetetrahydrofolate dehydrogenase (NADP) | 5,10-Methylenetetrahydrofolate + NADP+ ⇌ 5,10-Methenyltetrahydrofolate + NADPH | cytosol | 1.5.1.5 | WP_036649877.1 | -
Methenyltetrahydrofolate cyclohydrolase | H2O + 5,10-Methenyltetrahydrofolate ⇌ 10-Formyltetrahydrofolate + H+ | cytosol | 3.5.4.9 | WP_036647511.1 or WP_036649877.1 | -
Formyltetrahydrofolate deformylase | 10-Formyltetrahydrofolate + H2O → Formate + H+ + 5,6,7,8-Tetrahydrofolate | cytosol | 3.5.1.10 | WP_036648343.1 | -
Methylenetetrahydrofolate dehydrogenase  NAD | 5,10-Methylenetetrahydrofolate + NAD+ → 5,10-Methenyltetrahydrofolate + NADH | cytosol | 1.5.1.15 | WP_036647511.1 | -

Genes: WP_036652242.1, WP_052020092.1, WP_036647113.1, WP_036653132.1, WP_036648343.1, WP_036647969.1, WP_036648832.1, WP_036653135.1, WP_036647511.1, WP_036649877.1

Subsystem: Folate Metabolism